Organism: Brassica rapa
Source: PlantRegMap (part 2 of 2)
Method: promoter motif matches that lie in conserved elements or pass the FunTFBS conservation filter

Targets with a motif in a conserved element, continued:
LOC103829398, LOC103866107, LOC103864926, LOC103862341, LOC103855436, LOC103870388, LOC103829402, LOC103864503, LOC103831676, LOC103863033, LOC103833277, LOC103865774, LOC103851983, LOC103831307, LOC103856222, LOC103835284, LOC103841233, LOC103833353, LOC103862373, LOC103866588, LOC103851752, LOC103836564, LOC103875095, TRNAM-CAU, LOC103834156,
LOC103836729, LOC103869832, LOC103866446, LOC103849832, LOC103853183, LOC103850053, LOC103861705, LOC103834294, LOC103830355, LOC103866942, LOC103867788, LOC103831690, LOC103836257, LOC103852126, LOC103837476, LOC103846287, LOC103841592, LOC103856599, LOC103858515, LOC103836205, LOC103842203, LOC103833739, LOC103869368, LOC103871983, LOC103850774,
LOC103851941, LOC103855852, LOC103841917, LOC103872441, LOC103837442, LOC103845693, LOC103857276, LOC103829379, LOC103837691, LOC103851109, LOC103858328, LOC103866795, LOC103831031, LOC103870869, LOC103839605, LOC103846299, LOC103859796, LOC103867711, LOC103848977, LOC103858204, LOC103841150, LOC103861584, LOC103835390, LOC103851266, LOC103845227,
LOC103854583, LOC103874002, LOC103832019, LOC103850125, LOC103843329, LOC103846386, LOC103836990, LOC103855245, LOC103864543, LOC103854902, LOC103854633, LOC103843764, LOC103853640, LOC103862446, LOC103870371, LOC103830497, LOC103842126, LOC103856772, LOC103835891, LOC103847121, LOC103837897, LOC103837649, LOC103873576, LOC103829144, LOC103832187,
LOC103827835, LOC103864353, LOC103853153, LOC103830986, LOC103872347, LOC103827885, LOC103843014, LOC103865589, LOC103862039, LOC103859353, LOC103867951, LOC103843411, LOC103860166, LOC103854660, LOC103845478, LOC103867668, LOC103839545, LOC103874565, LOC103869976, LOC103845156, LOC103845218, LOC103873315, LOC103838594, LOC103849064, LOC103867106,
LOC103846871, LOC103841982, LOC103846713, LOC103867514, LOC103845414, LOC103844352, LOC103868659, LOC103830868, LOC103870446, LOC103866488, LOC103861271, LOC103839821, LOC103873959, LOC103847388, LOC103861502, LOC103854142, LOC103875018, LOC103870733, LOC103857154, LOC103843248, LOC103851886, LOC103845480, LOC103855175, LOC103830886, LOC103833482,
LOC103846500, LOC103863426, LOC103856912, LOC103854231, LOC103840451, LOC103832812, LOC103834612, LOC103837168, LOC103829771, LOC103858084, LOC103856208, LOC103866016, LOC103836144, LOC103832820, LOC103831725, LOC103846289, LOC103864977, LOC103858188, LOC103868042, LOC103843437, LOC103829152, LOC103854792, LOC103862731, LOC103827767, LOC103855181,
LOC103864899, LOC103864010, LOC103850158, LOC103857350, LOC103863339, LOC103830052, LOC103844152, LOC103828520, LOC103836259, LOC103864021, LOC103831884, LOC103858127, LOC103856049, LOC103832861, LOC103870236, LOC103854223, LOC103835148, LOC103850462, LOC103837480, LOC103828797, LOC103862294, LOC103873211, LOC103856121, LOC103850745, LOC103863269,
LOC103838121, LOC103844535, LOC103833004, LOC103865122, LOC103842140, LOC103867643, LOC103874300, LOC103856649, LOC103846406, LOC103874290, LOC103858566, LOC103854417, LOC103828187, LOC103840416, LOC103846377, LOC103833011, LOC103847244, LOC103871596, LOC103828995, LOC103834871, LOC103857775, LOC103870137, LOC103853303, LOC103843990, LOC103869952,
LOC103870111, LOC103866237, LOC103857622, LOC103852695, LOC103853161, LOC103841484, LOC103859319, LOC103857896, LOC103863428, LOC103860348, LOC103871839, LOC103837519, LOC103861332, LOC103838620, LOC103859247, LOC103839813, LOC103862777, LOC103871070, LOC103847170, LOC103841970, LOC103873957, LOC103859354, LOC103840492, LOC103828373, LOC103842518,
LOC103871462, LOC103861296, LOC103867925, LOC103843104, LOC103860382, LOC103846625, LOC103869157, LOC103851465, LOC103832276, LOC103865432, LOC103861482, LOC103865885, LOC103871932, LOC103847326, LOC103854992, LOC103841032, LOC103842402, LOC103867085, LOC103867082, LOC103859893, LOC103861580, LOC103833050, LOC103866365, LOC103854186, LOC103832214,
LOC103867499, LOC103873956, LOC103848055, LOC103837283, LOC103840678, LOC103869858, LOC103828272, LOC103841437, LOC103832458, LOC103853351, LOC103873726, LOC103871082, LOC103873023, LOC103864003, LOC103851137, LOC103871898, LOC103863294, LOC103840962, LOC103857997, LOC103867071, LOC103867241, LOC103851527, LOC103846975, LOC103828444, LOC103870787,
LOC103853948, LOC103848192, LOC103830930, LOC103852959, LOC103867190, LOC103864168, LOC103833979, LOC103833452, LOC103861845, LOC103873494, LOC103836311, LOC103842184, LOC103836733, LOC103831504, LOC103852485, LOC103845581, LOC103866695, LOC103851419, LOC103833918, LOC103867645, LOC103834634, LOC103853767, LOC103832556, LOC103828066, LOC103841931,
LOC103856084, LOC103850460, LOC103866480, LOC103833195, LOC103867228, LOC103844095, LOC103871555, LOC103855136, LOC103864501, LOC103869974, LOC103870986, LOC103865194, LOC103849699, LOC103855539, LOC103838763, LOC103855634, LOC103842241, LOC103837988, LOC103857489, LOC103845425, LOC103855983, LOC103855256, LOC103868738, LOC103832654, LOC103838566,
LOC103874660, LOC103859338, LOC103864380, LOC103839034, LOC103841887, LOC103863484, LOC103865438, LOC103859409, LOC103836231, LOC103870856, LOC103848231, LOC103828059, LOC103871716, LOC103831207, LOC103865566, LOC103853740, LOC103854684, LOC103839815, LOC103858584, LOC103837916, LOC103858980, LOC103843654, LOC103829679, LOC103869579, LOC103856716,
LOC103847164, LOC103841845, LOC103870138, LOC103839044, LOC103846797, LOC103844309, LOC103856778, LOC103874338, LOC103872451, LOC103834253, LOC103875416, LOC103873253, LOC103838495, LOC103837810, LOC103828137, LOC103847423, LOC103833567, LOC103867489, LOC103870492, LOC103845263, LOC103859263, LOC103865270, LOC103851305, LOC103868834, LOC103865728,
LOC103854508, LOC103862168, LOC103858769, LOC103831902, LOC103861804, LOC103852526, LOC103866882, LOC103852832, LOC103839367, LOC103852032, LOC103853936, LOC103846785, LOC103845094, LOC103859777, LOC103869918, LOC103845527, TRNAR-ACG, LOC103835712, LOC103874464, LOC103870940, LOC103836745, LOC103871728, LOC103875026, LOC103859192, LOC103855458,
LOC103853592, LOC103861799, LOC103835965, LOC103871631, LOC103844704, LOC103867242, LOC103842170, LOC103852304, LOC103850875, LOC103872326, LOC103834078, LOC103870713, LOC103847381, LOC103859455, LOC103860554, LOC103837407, LOC103859238, LOC103867594, LOC103858551, LOC103850818, LOC103870778, LOC103851011, LOC103857517, LOC103831087, LOC103857624,
LOC103874299, LOC103860885, LOC103847482, LOC103855563, LOC103836639, LOC103849563, LOC103837343, LOC103853340, LOC103868551, LOC103870512, LOC103837145, LOC103854521, LOC103857765, LOC103855183, LOC103836927, LOC103846147, LOC103867535, LOC103847548, LOC103830723, LOC103864910, LOC103864276, LOC103864743, LOC103854406, LOC103838380, LOC103847361,
LOC103852944, LOC103862355, LOC103836387, LOC103871870, LOC103870424, LOC103855310, LOC103854526, LOC103863425, LOC103863807, LOC103863265, LOC103834755, LOC103833399, LOC103847455, LOC103875063, LOC103871088, LOC103866650, LOC103862465, LOC103836818, LOC103865087, LOC103853684, LOC103843775, LOC103870037, LOC103841916, LOC103855955, LOC103863470,
LOC103847598, LOC103850440, LOC103832353, LOC103832216, LOC103873874, LOC103857194, LOC103829946, LOC103847151, LOC103867648, LOC103864311, LOC103867337, LOC103857069, LOC103866357, LOC103836403, LOC103873490, LOC103861648, LOC103844516, LOC103866585, LOC103837218, LOC103875256, LOC103851228, LOC103852574, LOC103846909, LOC103832570, LOC103872339,
LOC103853083, LOC103861130, LOC103841548, LOC103871768, LOC103844080, LOC103855830, LOC103829078, LOC103836202, LOC103866256, LOC103852192, LOC103856033, LOC103867319, LOC103861538, LOC103831887, LOC103866895, LOC103842395, LOC103865584, LOC103834397, LOC103863221, LOC103865352, LOC103857879, LOC103840431, LOC103828431, LOC103865654, LOC103860532,
LOC103833741, LOC103866461, LOC103870276, LOC103857079, LOC103843546, LOC103830913, LOC103864360, LOC103872276, LOC103866186, LOC103829964, LOC103831669, LOC103828507, LOC103873937, LOC103847847, LOC103832266, LOC103845645, LOC103866093, LOC103874631, LOC103864286, LOC103837179, LOC103843182, LOC103865556, LOC103857672, LOC103831650, LOC103875274,
LOC103829941, LOC103828624, LOC103860329, LOC103833699, LOC103830887, LOC103873224, LOC103827721, LOC103858065, LOC103857828, LOC103864615, LOC103844541, LOC103849865, LOC103833611, LOC103831173, LOC103857983, LOC103841867, LOC103828287, LOC103872390, LOC103855964, LOC103831505, LOC103856888, LOC103851347, LOC103862295, LOC103830985, LOC103862497,
LOC103840752, LOC103867923, LOC103833559, LOC103833160, LOC103846615, LOC103850415, LOC103854263, LOC103836060, LOC103863208, LOC103832772, LOC103832181, LOC103869815, LOC103850986, LOC103871258, LOC103846649, LOC103841739, LOC103846735, LOC103855338, LOC103868865, LOC103862718, LOC103832109, LOC103844582, LOC103868379, LOC103852129, LOC103831150,
LOC103859078, LOC103866377, LOC103856037, LOC103870135, LOC103842625, LOC103854937, LOC103858786, LOC103834898, LOC103853495, LOC103848166, LOC103862475, LOC103837176, LOC103836089, LOC103858977, LOC103843394, LOC103831699, LOC103858881, LOC103855744, LOC103870857, LOC103866664, LOC103830365, LOC103842326, LOC103847053, LOC103837503, LOC103830094,
LOC103870389, LOC103857128, LOC103848811, LOC103836249, LOC103834392, LOC103857425, LOC103859846, LOC103850654, LOC103868409, LOC103833193, LOC103834999, LOC103863976, LOC103850708, LOC103875244, LOC103865310, LOC103865457, LOC103865591, LOC103868143, LOC103837887, LOC103849069, LOC103851594, LOC103836058, LOC103830510, LOC103871351, LOC103856659,
LOC103865437, LOC103850748, LOC103855498, LOC103828433, LOC103875287, LOC103850122, LOC103856240, LOC103857988, LOC103865132, LOC103845274, LOC103865810, LOC103850518, LOC103867841, LOC103869615, LOC103867149, LOC103871128, LOC103830710, LOC103869745, LOC103845249, LOC103827611, LOC103842288, LOC103845139, LOC103871513, LOC103828365, LOC103860946,
LOC103868454, LOC103844556, LOC103846023, LOC103842255, LOC103841897, LOC103869829, LOC103846521, LOC103860395, LOC103852775, LOC103830145, LOC103828006, LOC103860385, LOC103845799, LOC103873014, LOC103856488, LOC103834312, LOC103858536, LOC103865184, LOC103852576, LOC103867212, LOC103835802, LOC103872264, LOC103830076, LOC103835218, LOC103845297,
LOC103869112, LOC103837186, LOC103865268, LOC103842600, LOC103855624, LOC103836559, LOC103834750, LOC103861972, LOC103875055, LOC103870046, LOC103845084, LOC103866390, LOC103861480, LOC103831371, LOC103860732, LOC103874142, LOC103847096, LOC103868336, LOC103864303, LOC103858756, LOC103847541, LOC103832095, LOC103840315, LOC103843728, LOC103840749,
LOC103875097, LOC103872462, LOC103853492, LOC103874540, TRNAV-UAC, LOC103845911, LOC103838830, LOC103844196, LOC103861245, LOC103829187, LOC103829536, LOC103857258, LOC103835572, LOC103847882, LOC103870951, LOC103867881, LOC103837342, LOC103845166, LOC103866820, LOC103828625, LOC103859983, LOC103839067, LOC103851712, LOC103832402, LOC103837443,
LOC103841026, LOC103858785, LOC103842472, LOC103873128, LOC103840754, LOC103841661, LOC103843105, LOC103829408, LOC103837431, LOC103865904, LOC103830892, LOC103842882, LOC103861499, LOC103843530, LOC103870704, LOC103837067, LOC103843671, LOC103842542, LOC103830593, LOC103863285, LOC103860845, LOC103859125, LOC103829066, LOC103849146, LOC103846468,
LOC103859546, LOC103830831, LOC103859818, LOC103828744, LOC103865893, LOC103858995, LOC103839463, LOC103871069, LOC103828393, LOC103865883, LOC103835784, LOC103859402, LOC103860136, LOC103866611, LOC103831513, LOC103849416, LOC103854671, LOC103854386, LOC103854273, LOC103832675, LOC103855172, LOC103847182, LOC103863541, LOC103856447, LOC103836938,
LOC103845461, LOC103834709, LOC103844968, LOC103848838, LOC103836463, LOC103835199, LOC103865032, LOC103838980, LOC103846201, LOC103838126, LOC103871350, LOC103867091, LOC103831746, LOC103827683, LOC103862233, LOC103835302, LOC103831734, LOC103858508, LOC103869422, LOC103835220, LOC103859751, LOC103852085, LOC103846818, LOC103867716, LOC103833003,
LOC103832950, LOC103864938, LOC103829111, LOC103827513, LOC103829942, LOC103845980, LOC103859410, LOC103848855, LOC103864799, LOC103864136, LOC103864390, LOC103845763, LOC103869871, LOC103867863, LOC103830286, LOC103850437, LOC103837175, LOC103870243, LOC103858137, LOC103873918, LOC103869668, LOC103851799, LOC103845062, LOC103841549, LOC103850170,
LOC103871244, LOC103852747, LOC103840983, LOC103860436, LOC103865528, LOC103874539, LOC103859482, LOC103859447, LOC103862742, LOC103832483, LOC103870242, LOC103875109, LOC103854515, LOC103872031, LOC103856764, LOC103855963, LOC103849253, LOC103849290, LOC103831748, LOC103862493, LOC103870067, LOC103838684, LOC103851867, LOC103848410, LOC103835454,
LOC103850909, LOC103862808, LOC103851725, LOC103831821, LOC103870609, LOC103829969, LOC103830957, LOC103867358, LOC103845555, LOC103835967, LOC103841387, LOC103856719, LOC103845972, LOC103840453, LOC103875404, LOC103842039, LOC103836814, LOC103843765, LOC103865709, LOC103836315, LOC103862298, LOC103835442, LOC103831655, LOC103843432, LOC103843274,
LOC103854483, LOC103838195, LOC103846321, LOC103868816, LOC103867955, TRNAG-UCC, LOC103848069, LOC103843723, LOC103845773, LOC103842223, LOC103850893, LOC103837717, LOC103834702, LOC103837853, LOC103828920, LOC103871788, LOC103868279, LOC103847906, LOC103848396, LOC103865677, LOC103863998, LOC103867378, LOC103856881, LOC103859191, LOC103837370,
LOC103861852, LOC103839660, LOC103872782, LOC103834200, LOC103852973, LOC103846131, LOC103845624, LOC103858108, LOC103872124, LOC103860423, LOC103841602, LOC103857646, LOC103874618, LOC103865035, LOC103840836, LOC103846329, LOC103873076, LOC103873002, LOC103874960, LOC103833930, LOC103837096, LOC103856431, LOC103852789, LOC103850911, LOC103864932,
LOC103828426, LOC103829729, LOC103865540, LOC103861687, LOC103864500, LOC103853259, LOC103852566, LOC103861595, LOC103866944, LOC103846009, LOC103867327, LOC103861858, LOC103852975, LOC103830931, LOC103836200, LOC103831696, LOC103869496, LOC103860730, LOC103872509, LOC103842381, LOC103847189, LOC103829290, LOC103832068, LOC103829334, LOC103844116,
LOC103861284, LOC103859059, LOC103873999, LOC103869332, LOC103849737, LOC103866333, LOC103865118, LOC103859899, LOC103837950, LOC103871553, LOC103836609, LOC103868365, LOC103836906, LOC103827982, LOC103872846, LOC103841182, LOC103858267, LOC103852717, LOC103873678, LOC103859254, LOC103858583, LOC103846782, LOC103832769, LOC103853254, LOC103874969,
LOC103870516, LOC103856071, LOC103873727, LOC103827600, LOC103843505, LOC103249164, LOC103844944, LOC103866601, LOC103849312, LOC103851049, LOC103835182, LOC103860995, LOC103855798, LOC103846648, LOC103842842, LOC103865045, LOC103867355, LOC103851432, LOC103834797, LOC103856303, LOC103862193, LOC103841349, LOC103829205, LOC103874988, LOC103860559,
LOC103863048, LOC103836944, LOC103863427, LOC103840307, LOC103846658, LOC103873775, LOC103862857, LOC103868220, LOC103845264, LOC103831188, LOC103861503, LOC103829077, LOC103836744, LOC103844410, LOC103846584, LOC103850992, LOC103836703, LOC103856506, LOC103874134, LOC103859574, LOC103865306, LOC103831163, LOC103872975, LOC103861749, LOC103841765,
LOC103841898, LOC103832648, LOC103865900, LOC103846659, LOC103862826, LOC103851952, LOC103865259, LOC103855956, LOC103846612, LOC103869951, LOC103837234, LOC103835400, LOC103844049, LOC103870194, LOC103866503, LOC103841141, LOC103842130, LOC103866642, LOC103840918, LOC103843692, LOC103834208, LOC103842921, LOC103830543, LOC103865249, LOC103837405,
LOC103848923, LOC103846941, LOC103857235, LOC103851453, LOC103862360, LOC103838449, LOC103839203, LOC103856183, LOC103846874, LOC103872119, LOC103869193, LOC103868868, LOC103859197, LOC103858058, LOC103830622, LOC103833203, LOC103850435, LOC103861077, LOC103869065, LOC103837540, LOC103855214, LOC103829250, LOC103855846, LOC103829245, LOC103866620,
LOC103858777, LOC103870533, LOC103851721, LOC103869503, LOC103860216, LOC103843148, LOC103872034, LOC103852019, LOC103850749, LOC103866477, LOC103844789, LOC103851195, LOC103862040, LOC103866104, LOC103874239, LOC103847086, LOC103834665, LOC103856499, LOC103875259, LOC103850471, LOC103834703, LOC103872233, LOC103843518, LOC103864922, LOC103861625,
LOC103857705, LOC103844098, LOC103837571, LOC103873676, LOC103853572, LOC103830632, LOC103842486, LOC103875334, LOC103851885, LOC103861633, LOC103871334, LOC103845592, LOC103856532, LOC103851051, LOC103856268, LOC103831199, LOC103842485, LOC103867395, LOC103836130, LOC103867376, LOC103874415, LOC103841995, LOC103839486, LOC103857573, LOC103836977,
LOC103831648, LOC103863727, LOC103865747, LOC103861537, LOC103856536, LOC103861815, LOC103869492, LOC103829409, LOC103860462, LOC103852216, LOC103835022, LOC103832142, LOC103849345, LOC103851410, LOC103864521, LOC103868098, LOC103859647, LOC103869953, LOC103852289, LOC103868838, LOC103828911, LOC103842004, LOC103859495, LOC103846892, LOC103872745,
LOC103830783, LOC103835923, LOC103855940, LOC103872121, LOC103845076, LOC103829698, LOC103837366, LOC103863209, LOC103831576, LOC103837290, LOC103848453, LOC103857083, LOC103872764, LOC103837517, LOC103861219, LOC103851268, LOC103872306, LOC103838086, LOC103864551, LOC103852457, LOC103864508, LOC103856301, LOC103874147, LOC103856713, LOC103865239,
LOC103830107, LOC103852164, LOC103829068, LOC103860425, LOC103849726, LOC103861569, LOC103858794, LOC103835470, LOC103862378, LOC103853641, LOC103861441, LOC103867765, LOC103832873, LOC103844540, LOC103858444, LOC103862474, LOC103831403, LOC103870296, LOC103859273, LOC103838010, LOC103847405, LOC103851901, LOC103860712, LOC103868550, LOC103849927,
LOC103844583, LOC103848617, LOC103829276, LOC103874335, LOC103846734, LOC103834650, LOC103867588, LOC103875369, LOC103871078, LOC103834359, LOC103866920, LOC103856429, LOC103871025, LOC103871347, LOC103846670, LOC103863483, LOC103870251, LOC103835338, LOC103864110, LOC103838140, LOC103853086, LOC103860274, LOC103872531, LOC103853691, LOC103833428,
LOC103865140, LOC103835566, LOC103839524, LOC103873587, LOC103864032, LOC103832087, LOC103858915, LOC103871656, LOC103839407, LOC103866760, LOC103827816, LOC103867191, LOC103838907, LOC103852459, LOC103863115, LOC103867183, LOC103863029, LOC103843153, LOC103838053, LOC103873533, LOC103849071, LOC103852749, LOC103843235, LOC103851176, LOC103832915,
LOC103856379, LOC103875178, LOC103831426, LOC103873476, LOC103849539, LOC103830664, LOC103837269, LOC103866698, LOC103865446, LOC103834513, LOC103835340, LOC103833808, LOC103860474, LOC103859380, LOC103861694, LOC103845093, LOC103862729, LOC103867816, LOC103838759, LOC103844234, LOC103836444, LOC103838006, LOC103840526, LOC103870990, LOC103829558,
LOC103846921, LOC103838972, LOC103871344, LOC103861684, LOC103831463, LOC103852786, LOC103865120, LOC103856156, LOC103835584, LOC103862816, LOC103873109, LOC103875103, LOC103836622, LOC103833623, LOC103845248, LOC103843560, LOC103855838, LOC103843168, LOC103841737, LOC103855880, LOC103866521, LOC103863790, LOC103871770, LOC103863495, LOC103851362,
LOC103836608, TRNAR-CCU, LOC103850889, LOC103862401, LOC103850280, LOC103859298, LOC103845682, LOC103845457, LOC103869740, LOC103872271, LOC103863604, LOC103839491, LOC103837403, LOC103868606, LOC103869578, LOC103860969, LOC103862194, LOC103869514, LOC103853146, LOC103828083, LOC103853297, LOC103868850, LOC103841259, LOC103857198, LOC103872360,
LOC103858502, LOC103847185, LOC103870866, LOC103856598, LOC103860058, LOC103872036, LOC103855437, LOC103864039, LOC103874391, LOC103837760, LOC103849243, LOC103862224, LOC103829980, LOC103862276, LOC103839347, LOC103866880, LOC103845006, LOC103864590, LOC103866722, LOC103846906, LOC103858543, LOC103836439, LOC103859836, LOC103834776, LOC103846519,
LOC103858797, LOC103866233, LOC103871868, LOC103837363, LOC103856085, LOC103832547, LOC103858669, LOC103867677, LOC103827996, LOC103856486, LOC103870833, LOC103835809, LOC103836192, LOC103855357, LOC103846662, LOC103856269, LOC103836385, LOC103827639, LOC103850575, LOC103842596, LOC103841648, LOC103844825, LOC103868805, LOC103836204, LOC103856932,
LOC103831742, LOC103833002, LOC103859158, LOC103855152, LOC103868500, LOC103830178, LOC103872529, TRNAA-UGC, LOC103871625, LOC103866425, LOC103855914, LOC103866512, LOC103857649, LOC103854436, LOC103858214, LOC103864483, LOC103833030, LOC103834085, LOC103827841, LOC103840831, LOC103845033, LOC103871200, LOC103839590, LOC103839219, LOC103851748,
LOC103871527, LOC103855761, LOC103856714, LOC103859646, LOC103834175, LOC103866868, LOC103840184, LOC103831555, LOC103859133, LOC103849685, LOC103870886, LOC103847413, LOC103831006, LOC103839284, LOC103851246, LOC103829841, LOC103830317, LOC103859229, LOC103838330, LOC103858855, LOC103862438, LOC103870985, LOC103827514, LOC103872195, LOC103859042,
LOC103843302, LOC103870016, LOC103829139, LOC103872932, LOC103857686, LOC103871644, LOC103831564, LOC103854112, LOC103856870, LOC103862166, LOC103842833, LOC103846516, LOC103828109, LOC103843885, LOC103829765, LOC103864472, LOC103852983, LOC103834684, LOC103827608, LOC103837142, LOC103866631, LOC103874633, LOC103864769, LOC103841235, LOC103837537,
LOC103865464, LOC103843561, LOC103866541, LOC103866242, LOC103866774, LOC103845933, LOC103857885, LOC103864088, LOC103837412, LOC103827675, LOC103827676, LOC103856200, LOC103832766, LOC103859036, LOC103856737, LOC103841790, LOC103833072, LOC103831715, LOC103853833, LOC103869941, LOC103838221, LOC103858884, LOC103842799, LOC103870746, LOC103828188,
LOC103845421, LOC103858446, LOC103866976, LOC103867081, LOC103868724, LOC103838574, LOC103863005, LOC103870063, LOC103828388, LOC103871291, LOC103849773, MIR5719, LOC103856348, LOC103867139, LOC103837597, LOC103841997, LOC103851208, LOC103855296, LOC103831294, LOC103835826, LOC103844055, LOC103858754, LOC103843144, LOC103844160, LOC103862212,
LOC103857556, LOC103871618, LOC103874665, LOC103872774, LOC103848077, LOC103849157, LOC103844069, LOC103862631, LOC103870302, LOC103835742, LOC103833171, LOC103847180, LOC103828815, LOC103845420, LOC103845010, LOC103849503, LOC103835819, LOC103857016, LOC103829277, LOC103836215, LOC103830861, LOC103832190, LOC103835300, LOC103856694, LOC103842057,
LOC103873026, LOC103873881, LOC103871643, LOC103835394, LOC103828754, LOC103866667, LOC103867083, LOC103854213, LOC103835972, LOC103846499, LOC103844710, LOC103832579, TRNAN-GUU, LOC103843780, LOC103831683, LOC103871686, LOC103829813, LOC103849989, LOC103857473, LOC103840255, LOC103864830, LOC103858882, LOC103860751, LOC103871953, LOC103850429,
LOC103839492, LOC103830315, LOC103862250, LOC103856231, LOC103840802, LOC103864256, LOC103860266, LOC103875290, LOC103841583, LOC103846666, LOC103856117, LOC103835966, LOC103855724, LOC103871189, LOC103843040, LOC103847094, LOC103863710, LOC103836638, LOC103857362, LOC103862991, LOC103837845, LOC103865758, LOC103869633, LOC103851675, LOC103867968,
LOC103861650, LOC103870456, LOC103839374, LOC103829275, LOC103860540, LOC103869636, LOC103845691, LOC103871371, LOC103852639, LOC103857785, LOC103866260, LOC103832550, LOC103855711, LOC103828592, LOC103832970, LOC103838164, LOC103870628, LOC103835153, LOC103846467, LOC103858708, LOC103857650, LOC103853730, LOC103863662, LOC103851327, LOC103871602,
LOC103831383, LOC103852381, LOC103848695, LOC103827742, LOC103845380, LOC103853200, LOC103858524, LOC103860727, LOC103863667, LOC103846549, LOC103874641, LOC103874411, LOC103853662, LOC103855586, LOC103831900, LOC103844573, LOC103867973, LOC103864139, LOC103840413, LOC103870312, LOC103840037, LOC103860300, LOC103833908, LOC103849728, LOC103838002,
LOC103860940, LOC103831311, LOC103870285, LOC103873845, LOC103830987, LOC103855651, LOC103846661, LOC103851680, LOC103832672, LOC103831793, LOC103872779, LOC103845144, LOC103848941, LOC103844578, LOC103845494, LOC103864250, LOC103847078, LOC103873277, LOC103850399, LOC103847362, LOC103860191, LOC103855068, LOC103830130, LOC103829632, LOC103836963,
LOC103864741, LOC103859018, LOC103830362, LOC103842229, LOC103831295, LOC103857182, LOC103867599, LOC103870207, LOC103859518, LOC103859085, LOC103835091, LOC103847419, LOC103869483, LOC103829469, LOC103862114, LOC103840385, LOC103832747, LOC103835788, LOC103831647, LOC103853741, LOC103865019, LOC103841501, LOC103874952, LOC103852815, LOC103841505,
LOC103831153, LOC103849447, LOC103870965, LOC103832226, LOC103858280, LOC103874971, LOC103844295, LOC103829920, LOC103844395, LOC103857936, LOC103875277, LOC103857907, LOC103838144, LOC103842484, LOC103830889, LOC103867243, LOC103859554, LOC103851943, LOC103872171, LOC103832069, LOC103858473, LOC103845618, LOC103862531, LOC103848933, LOC103865451,
LOC103845232, LOC103841940, LOC103835888, LOC103859661, LOC103863707, LOC103827520, LOC103870893, TRNAV-AAC, LOC103859783, LOC103842855, LOC103837700, LOC103849048, LOC103858550, LOC103841344, LOC103863709, LOC103844769, LOC103865246, LOC103850963, LOC103851609, LOC103859167, LOC103845285, LOC103862565, LOC103851724, LOC103829069, LOC103839372,
LOC103848774, LOC103830262, LOC103841960, LOC103832131, LOC103872554, LOC103864545, LOC103853229, LOC103839166, LOC103873560, LOC103855449, LOC103836659, LOC103871486, LOC103871413, LOC103866975, LOC103831165, LOC103840487, LOC103872805, LOC103858434, LOC103836620, LOC103846600, LOC103867175, LOC103832503, LOC103869346, LOC103860572, LOC103841058,
LOC103838412, LOC103843181, LOC103838957, LOC103847173, LOC103845490, LOC103841396, LOC103844079, LOC103868458, LOC103830129, LOC103861294, LOC103853232, LOC103837542, LOC103844969, LOC103858415, LOC103835851, LOC103856434, LOC103249161, LOC103832033, LOC103871564, LOC103874585, LOC103844737, TRNAE-UUC, TRNAR-UCG, LOC103853150, LOC103841928,
LOC103831595, LOC103859834, LOC103830140, LOC103872332, LOC103854889, LOC103870603, LOC103831097, LOC103841770, LOC103851973, LOC103835348, LOC103838220, LOC103834679, LOC103870518, LOC103872468, LOC103843433, LOC103863789, LOC103871060, LOC103836556, LOC103847484, LOC103865890, LOC103857301, LOC103868025, LOC103854627, LOC103839424, LOC103872270,
LOC103837362, LOC103859068, LOC103859887, LOC103850699, LOC103837977, LOC103870811, LOC103850741, LOC103845296, TRNAP-AGG, LOC103873244, LOC103861274, LOC103842971, LOC103868855, LOC103827933, LOC103865897, LOC103839438, LOC103871994, LOC103840782, LOC103867547, LOC103851319, LOC103838629, LOC103831634, LOC103842844, LOC103833758, LOC103864883,
LOC103841417, LOC103863270, LOC103864291, LOC103859228, LOC103864351, LOC103856757, LOC103865634, LOC103861487, LOC103870840, LOC103849696, LOC103836317, LOC103853248, LOC103870499, LOC103864310, TRNAG-GCC, LOC103829700, LOC103857552, LOC103875154, LOC103862629, LOC103861911, LOC103854395, LOC103841596, LOC103866402, LOC103859643, LOC103846890,
LOC103831320, LOC103850179, LOC103865039, LOC103858109, LOC103845095, LOC103836629, LOC103868789, LOC103870739, LOC103852268, LOC103857846, LOC103842468, LOC103863963, LOC103835526, LOC103853562, LOC103866896, LOC103840297, LOC103846587, LOC103865588, LOC103832032, LOC103871621, LOC103846080, LOC103830748, LOC103874410, LOC103843249, LOC103838694,
LOC103861496, LOC103828787, LOC103870200, LOC103860944, LOC103830398, LOC103867058, LOC103846293, LOC103834228, LOC103863615, LOC103858359, LOC103866923, LOC103868617, LOC103831875, LOC103830224, LOC103870656, LOC103855570, LOC103837803, LOC103873783, LOC103857711, LOC103857052, LOC103844907, LOC103830098, LOC103842695, LOC103850830, LOC103836083,
LOC103866254, LOC103866451, LOC103862112, LOC103859182, LOC103854472, LOC103839373, LOC103828084, LOC103848917, LOC103851104, LOC103865574, LOC103845887, LOC103851493, LOC103865756, LOC103867122, LOC103838502, LOC103864471, LOC103849165, LOC103835339, LOC103854449, LOC103840061, LOC103836565, LOC103861368, LOC103838095, LOC103829540, LOC103836722,
LOC103832949, LOC103846611, LOC103853587, LOC103832501, LOC103846302, LOC103853198, LOC103851203, LOC103873536, LOC103840597, LOC103831977, LOC103865707, LOC103862024, LOC103845573, LOC103847468, LOC103857944, LOC103836890, LOC103858892, LOC103830778, LOC103856293, LOC103872539, LOC103873106, LOC103838115, LOC103869855, LOC103861254, LOC103847286,
LOC103869677, LOC103866019, LOC103854581, LOC103859266, LOC103840269, LOC103841606, LOC103866003, LOC103862335, LOC103841694, LOC103870725, LOC103839430, LOC103836892, LOC103870308, LOC103856025, LOC103853807, LOC103872665, LOC103828113, LOC103866420, LOC103857520, LOC103855920, LOC103858242, LOC103873367, LOC103852635, LOC103868289

Regulon: LOC103830815 targets
Product: transcription factor IIIA
